Pathway: Hormone signaling - Larus michahellis (yellow-legged gull)
KEGG pathway lmic04081
Organism: Larus michahellis (yellow-legged gull) (Eukaryotes > Animals > Birds > other Neoaves)
The steps and any description are KEGG's general ones. This genome's genes are matched to them by orthology.
Only part of this genome's gene assignments is listed here.
Class: Environmental Information Processing > Signaling molecules and interaction

Interactions and regulation (reference wiring, genes placed by orthology)
Key: -> activation, -| inhibition, => induced expression, =| repressed expression, --- binding, -+- dissociation, ..> indirect effect, -/- lost interaction, ... state change.
TRH -> TRHR/141750193 [TRHR]
TRHR/141750193 [TRHR] -> GNA11 group (GNA11, GNB1, GNB5, GNG2, GNG3, GNG4, GNG5, GNG7, GNG10, GNG12, GNG13, GNGT2, 141738772 [GNG11])
GNA11 group -> PLCB4/PLCB1/PLCB2
141732186 [NPPA] -> NPR1; NPR3
NPR1 -> 3',5'-Cyclic GMP
3',5'-Cyclic GMP -> PRKG1/PRKG2/141741485 [PRKG2]
NPR3 -> GNAI3 group (GNAI3, GNAI1, GNAI2, GNAO1, GNB1, GNB5, GNG2, GNG3, GNG4, GNG5, GNG7, GNG10, GNG12, GNG13, GNGT2, 141738772 [GNG11])
GNAI3 group -| ADCY1 group (ADCY1, ADCY2, ADCY3, ADCY5, ADCY6, ADCY7, ADCY8, ADCY9)
ADCY1 group -> 3',5'-Cyclic AMP
3',5'-Cyclic AMP -> PRKACB
Urodilatin -> NPR3; NPR1
SST -> SSTR2/SSTR3/SSTR5
SSTR2/SSTR3/SSTR5 -> GNAI3 group
GNRH1 -> 141748848 [GNRHR]
141748848 [GNRHR] -> GNA11 group; GNAS group (GNAS, GNB1, GNB5, GNG2, GNG3, GNG4, GNG5, GNG7, GNG10, GNG12, GNG13, GNGT2, 141738772 [GNG11])
GNAS group -> ADCY1 group
CRH -> CRHR1/CRHR2
CRHR1/CRHR2 -> GNA11 group; GNAI3 group; GNAS group
GHRHR -> GNAS group
NPPC/141732216 [NPPC] -> NPR2/141736107 [NPR2]; NPR3
NPR2/141736107 [NPR2] -> 3',5'-Cyclic GMP
L-Noradrenaline/L-Adrenaline -> ADRA1A/ADRA1B/ADRA1D; ADRA2A group (ADRA2A, ADRA2B, ADRA2C, 141749752 [ADRA2C]); ADRB1/ADRB2/ADRB3
ADRB1/ADRB2/ADRB3 -> GNAS group; GNAI3 group
ADRA2A group -> GNAI3 group
ADRA1A/ADRA1B/ADRA1D -> GNA11 group
HCRTR2 -> GNA11 group; GNAS group
AGT -> AGTR1; AGTR2
AGTR2 -> GNAI3 group
GNAI3 group -> NOS1
AGTR1 -> GNA11 group
Dopamine -> DRD1; DRD2/DRD3/DRD4; the complex of DRD1 + DRD2
DRD2/DRD3/DRD4 -> GNAI3 group
DRD1 -> GNAS group
DRD1 -> GNA11 group
DRD1 --- DRD2
141743327 [OXT] -> OXTR
OXTR -> GNA11 group
141743920 [AVP] -> AVPR1A/AVPR1B; 141737694 [AVPR2]
141737694 [AVPR2] -> GNA11 group
AVPR1A/AVPR1B -> GNAS group
MCHR2/141751348 [MCHR1] -> GNA11 group; GNAI3 group
IGF1/IGF2 -> IGF1R
IGF1R -> IRS1/IRS2/IRS4
IRS1/IRS2/IRS4 -> PIK3CA group (PIK3CA, PIK3CB, PIK3CD, PIK3R2, PIK3R1, PIK3R3)
INS -> INSR
INSR -> IRS1/IRS2/IRS4
GCG -> GCGR/141747277 [GCGR]
GCGR/141747277 [GCGR] -> GNAS group; GNA11 group
PDYN -> OPRD1 group (OPRD1, OPRK1, OPRM1, OPRL1)
OPRD1 group -> GNA11 group; GNAI3 group
TSHB/CGA -> TSHR
TSHR -> GNAS group; GNA11 group
GH1 -> GHR/141735465 [GHR]
GHR/141735465 [GHR] -> JAK2
JAK2 -> 141732499 [STAT5B]
beta-Endorphin -> OPRD1 group
GHRL -> GHSR/141748518 [GHSR]
GHSR/141748518 [GHSR] -> GNAS group; GNA11 group
CGA -> FSHR
FSHR -> GNAS group
3',5'-Cyclic AMP -> RAPGEF4
CGA -> 141740342 [LHCGR]
141740342 [LHCGR] -> GNAS group; GNA11 group
alpha-Melanotropin/beta-Melanotropin/gamma-Melanotropin -> MC2R/MC3R/MC4R
MC2R/MC3R/MC4R -> GNAS group; GNAI3 group; GNA11 group
Corticotropin -> MC2R/MC3R/MC4R
CCK -> CCKAR
CCKAR -> GNA11 group; GNA12 group (GNA12, GNA13, GNB1, GNB5, GNG2, GNG3, GNG4, GNG5, GNG7, GNG10, GNG12, GNG13, GNGT2, 141738772 [GNG11])
GNA12 group -> RHOA
GUCY2C -> 3',5'-Cyclic GMP
PRL/141737695 [PRL] -> PRLR
PRLR -> JAK2
JAK2 -> STAT3/141732499 [STAT5B]
Triiodothyronine -> THRB
Glucagon-like peptide 1 -> GLP1R
GLP1R -> GNAS group; GNA11 group
Triiodothyronine -> ITGAV/ITGB3
ITGAV/ITGB3 -> PLCB4/PLCB1/PLCB2; SRC
Thyroxine -> ITGAV/ITGB3
MLN -> MLNR
AMH -> AMHR2
AMHR2 -> SMAD1/SMAD5/SMAD9
AMHR2 --- BMPR1A/BMPR1B
SMAD1/SMAD5/SMAD9 -> SMAD4/141734437 [SMAD4]
Estradiol-17beta -> ESR1/ESR2
ESR1/ESR2 -> SRC
SRC -> PIK3CA group
PTH1R/141732769 [PTH1R] -> GNA11 group; GNAS group
ADIPOQ -> ADIPOR1/ADIPOR2
ADIPOR1/ADIPOR2 -> APPL1
APPL1 -> STK11
THPO -> MPL
MPL -> JAK2
LEPR -> JAK2

Genes
PIK3CA (141744440): (RefSeq) phosphatidylinositol 4,5-bisphosphate 3-kinase catalytic subunit alpha isoform [K00922; EC 2.7.1.153]
PIK3CB (141745454): (RefSeq) phosphatidylinositol 4,5-bisphosphate 3-kinase catalytic subunit beta isoform [K00922; EC 2.7.1.153]
PIK3CD (141751872): (RefSeq) phosphatidylinositol 4,5-bisphosphate 3-kinase catalytic subunit delta isoform isoform X1 [K00922; EC 2.7.1.153]
DIO1 (141747182): type I thyroxine 5'-deiodinase [K01562; EC 1.21.99.4]
PIK3R2 (141734196): (RefSeq) phosphatidylinositol 3-kinase regulatory subunit beta [K02649]
PIK3R1 (141735762): (RefSeq) phosphatidylinositol 3-kinase regulatory subunit alpha isoform X1 [K02649]
PIK3R3 (141747995): (RefSeq) phosphatidylinositol 3-kinase regulatory subunit gamma isoform X1 [K02649]
ADRA1A (141733424): adrenergic receptor alpha-1A [K04135]
ADRA1B (141749832): adrenergic receptor alpha-1B [K04136]
ADRA1D (141743335): adrenergic receptor alpha-1D [K04137]
ADRA2A (141745215): adrenergic receptor alpha-2A [K04138]
ADRA2B (141733372): adrenergic receptor alpha-2B [K04139]
ADRA2C (141743406): adrenergic receptor alpha-2C [K04140]
141749752: adrenergic receptor alpha-2C [K04140]
ADRB1 (141744825): adrenergic receptor beta-1 [K04141]
ADRB2 (141749853): adrenergic receptor beta-2 [K04142]
ADRB3 (141733374): adrenergic receptor beta-3 [K04143]
DRD1 (141750054): dopamine receptor D1 [K04144]
DRD2 (141732289): dopamine receptor D2 [K04145]
DRD3 (141737831): dopamine receptor D3 [K04146]
DRD4 (141741655): dopamine receptor D4 [K04147]
AGTR1 (141744551): (RefSeq) type-1 angiotensin II receptor [K04166]
AGTR2 (141748624): angiotensin II receptor type 2 [K04167]
CCKAR (141743998): cholecystokinin A receptor [K04194]
MC2R (141738401): melanocortin 2 receptor [K04200]
MC3R (141750249): melanocortin 3 receptor [K04201]
MC4R (141738315): melanocortin 4 receptor [K04202]
OPRD1 (141732988): delta-type opioid receptor [K04213]
OPRK1 (141738418): kappa-type opioid receptor [K04214]
OPRM1 (141740920): mu-type opioid receptor [K04215]
OPRL1 (141750304): nociceptin receptor [K04216]
SSTR2 (141751409): somatostatin receptor 2 [K04218]
SSTR3 (141740627): somatostatin receptor 3 [K04219]
SSTR5 (141747707): somatostatin receptor 5 [K04221]
AVPR1A (141737270): arginine vasopressin receptor 1A [K04226]
AVPR1B (141733676): arginine vasopressin receptor 1B [K04227]
141737694: arginine vasopressin receptor 2 [K04228]
OXTR (141749418): oxytocin receptor [K04229]
HCRTR2 (141740121): hypocretin (orexin) receptor 2 [K04239]
FSHR (141740341): follicle stimulating hormone receptor [K04247]
141740342: lutropin-choriogonadotropic hormone receptor [K04248]
TSHR (141741603): thyrotropin receptor [K04249]
141748848: gonadotropin-releasing hormone II receptor-like [K04280]
TRHR (141738452): thyrotropin-releasing hormone receptor [K04282]
141750193: thyrotropin-releasing hormone receptor [K04282]
GHSR (141744656): growth hormone secretagogue receptor [K04284]
141748518: growth hormone secretagogue receptor [K04284]
141751348: melanin-concentrating hormone receptor 1 [K04320]
PRKACB (141748005): protein kinase A [K04345; EC 2.7.11.11]
GNA12 (141747251): guanine nucleotide-binding protein subunit alpha-12 [K04346]
GNG12 (141747788): guanine nucleotide-binding protein G(I)/G(S)/G(O) subunit gamma-12 [K04347]
RAPGEF4 (141746164): (RefSeq) rap guanine nucleotide exchange factor 4 isoform X1 [K04351]
JAK2 (141736529): Janus kinase 2 [K04447; EC 2.7.10.2]
141734437: mothers against decapentaplegic homolog 4 [K04501]
SMAD4 (141736500): mothers against decapentaplegic homolog 4 [K04501]
RHOA (141749308): (RefSeq) transforming protein RhoA [K04513]
INS (141741611): insulin [K04526]
INSR (141734077): insulin receptor [K04527; EC 2.7.10.1]
GNAO1 (141741966): guanine nucleotide-binding protein G(o) subunit alpha isoform X1 [K04534]
GNB1 (141751961): guanine nucleotide-binding protein G(I)/G(S)/G(T) subunit beta-1 [K04536]
GNB5 (141748502): guanine nucleotide-binding protein subunit beta-5 [K04539]
GNG3 (141735369): guanine nucleotide-binding protein G(I)/G(S)/G(O) subunit gamma-3 [K04540]
GNG4 (141740790): guanine nucleotide-binding protein G(I)/G(S)/G(O) subunit gamma-4 [K04541]
GNG5 (141747844): guanine nucleotide-binding protein G(I)/G(S)/G(O) subunit gamma-5 [K04542]
GNG7 (141734106): guanine nucleotide-binding protein G(I)/G(S)/G(O) subunit gamma-7 [K04543]
GNG10 (141736251): guanine nucleotide-binding protein G(I)/G(S)/G(O) subunit gamma-10 [K04545]
141738772: guanine nucleotide-binding protein G(I)/G(S)/G(O) subunit gamma-11 [K04546]
GNG13 (141747790): guanine nucleotide-binding protein G(I)/G(S)/G(O) subunit gamma-13 [K04547]
GNGT2 (141732905): guanine nucleotide-binding protein G(I)/G(S)/G(O) subunit gamma-T2 [K04549]
CRHR1 (141732813): corticotropin releasing hormone receptor 1 [K04578]
CRHR2 (141738581): corticotropin releasing hormone receptor 2 [K04579]
GLP1R (141740675): glucagon-like peptide 1 receptor [K04581]
141747277: glucagon receptor [K04583]
GCGR (141751057): glucagon receptor [K04583]
GHRHR (141738213): growth hormone releasing hormone receptor [K04584]
141732769: parathyroid hormone receptor 1 [K04585]
PTH1R (141738549): parathyroid hormone receptor 1 [K04585]
GNAI3 (141733818): guanine nucleotide-binding protein G(i) subunit alpha [K04630]
GNAI1 (141741646): guanine nucleotide-binding protein G(i) subunit alpha [K04630]
GNAI2 (141749373): guanine nucleotide-binding protein G(i) subunit alpha [K04630]
GNAS (141750085): guanine nucleotide-binding protein G(s) subunit alpha [K04632]
GNA11 (141734107): guanine nucleotide-binding protein subunit alpha-11 [K04635]
GNA13 (141751188): guanine nucleotide-binding protein subunit alpha-13 [K04639]
AMH (141734316): anti-mullerian hormone [K04665]
AMHR2 (141733994): anti-mullerian hormone receptor type-2 [K04672; EC 2.7.11.30]
BMPR1A (141744643): bone morphogenetic protein receptor type-1A [K04673; EC 2.7.11.30]
SMAD1 (141743860): mothers against decapentaplegic homolog 1 [K04676]
STAT3 (141732500): signal transducer and activator of transcription 3 [K04692]
MCHR2 (141740108): melanin-concentrating hormone receptor 2 [K05054]
LEPR (141747701): leptin receptor [K05062]
141735465: growth hormone receptor [K05080]
GHR (141735977): growth hormone receptor [K05080]
PRLR (141736394): prolactin receptor [K05081]
MPL (141747006): thrombopoietin receptor [K05082]
IGF1R (141748684): insulin-like growth factor 1 receptor [K05087; EC 2.7.10.1]
CCK (141738273): cholecystokinin [K05226]
POMC (141741472): proopiomelanocortin [K05228]
SST (141744809): somatostatin [K05237]
141743920: arginine vasopressin [K05242]
141743327: oxytocin-neurophysin 1 [K05243]
TSHB (141733731): thyrotropin subunit beta [K05251]
GNRH1 (141733322): gonadotropin-releasing hormone [K05252]
TRH (141749234): thyrotropin-releasing hormone [K05253]
GHRL (141749585): ghrelin [K05254]
CRH (141739588): corticotropin-releasing hormone [K05256]
GIP (141732918): gastric inhibitory polypeptide [K05258]
GCG (141746419): glucagon [K05259]
VIP (141740070): vasoactive intestinal peptide [K05264]
MLN (141733721): motilin [K05265]
MLNR (141734304): motilin receptor [K05266]
PRLH (141745960): prolactin-releasing peptide [K05269]
GH1 (141732690): growth hormone [K05438]
141737695: prolactin [K05439]
PRL (141738301): prolactin [K05439]
IGF1 (141741271): insulin-like growth factor 1 [K05459]
SRC (141750243): (RefSeq) proto-oncogene tyrosine-protein kinase Src isoform X1 [K05704; EC 2.7.10.2]
PLCB4 (141740206): (RefSeq) 1-phosphatidylinositol 4,5-bisphosphate phosphodiesterase beta-4 isoform X1 [K05858; EC 3.1.4.11]
PLCB1 (141740207): (RefSeq) 1-phosphatidylinositol 4,5-bisphosphate phosphodiesterase beta-1 isoform X1 [K05858; EC 3.1.4.11]
PLCB2 (141742982): (RefSeq) 1-phosphatidylinositol 4,5-bisphosphate phosphodiesterase beta-2 isoform X1 [K05858; EC 3.1.4.11]
ITGAV (141746835): (RefSeq) integrin alpha-V [K06487]
ITGB3 (141732792): (RefSeq) integrin beta-3 [K06493]
THPO (141744609): thrombopoietin [K06854]
IRS2 (141732521): insulin receptor substrate 2 [K07187]
IRS4 (141748227): insulin receptor substrate 2 [K07187]
ADIPOQ (141745286): adiponectin [K07296]
ADIPOR1 (141733514): adiponectin receptor [K07297]
ADIPOR2 (141742307): adiponectin receptor [K07297]
STK11 (141734150): serine/threonine-protein kinase 11 [K07298; EC 2.7.11.1]
PRKG1 (141744508): cGMP-dependent protein kinase 1 [K07376; EC 2.7.11.12]
GNG2 (141742089): guanine nucleotide-binding protein G(I)/G(S)/G(O) subunit gamma-2 [K07826]
ADCY1 (141739090): adenylate cyclase 1 [K08041; EC 4.6.1.1]
ADCY2 (141739293): adenylate cyclase 2 [K08042; EC 4.6.1.1]
ADCY3 (141741448): adenylate cyclase 3 [K08043; EC 4.6.1.1]
ADCY5 (141746073): adenylate cyclase 5 [K08045; EC 4.6.1.1]
ADCY6 (141733848): adenylate cyclase 6 [K08046; EC 4.6.1.1]
ADCY7 (141741912): adenylate cyclase 7 [K08047; EC 4.6.1.1]
ADCY8 (141739823): adenylate cyclase 8 [K08048; EC 4.6.1.1]
ADCY9 (141747565): adenylate cyclase 9 [K08049; EC 4.6.1.1]
SLC16A10 (141741075): MFS transporter, MCT family, solute carrier family 16 (monocarboxylic acid transporters), member 10 [K08187]
THRB (141738905): thyroid hormone receptor beta [K08362]
CGA (141741177): glycoprotein hormones alpha chain [K08522]
ESR1 (141740912): estrogen receptor alpha [K08550]
ESR2 (141742165): estrogen receptor beta [K08551]
APPL1 (141749470): (RefSeq) DCC-interacting protein 13-alpha [K08733]
SLCO1C1 (141742782): solute carrier organic anion transporter family, member 1C [K08747]
141742788: solute carrier organic anion transporter family, member 1C [K08747]
AGT (141740827): angiotensinogen [K09821]
141732499: signal transducer and activator of transcription 5B [K11224]
GUCY2C (141739613): heat-stable enterotoxin receptor [K12320; EC 4.6.1.2]
NPR1 (141734436): atrial natriuretic peptide receptor 1 [K12323; EC 4.6.1.2]
141736107: atrial natriuretic peptide receptor 2 [K12324; EC 4.6.1.2]
NPR2 (141736380): atrial natriuretic peptide receptor 2 [K12324; EC 4.6.1.2]
NPR3 (141735880): atrial natriuretic peptide clearance receptor [K12325]
CALCB (141742760): calcitonin [K12332]
141732186: natriuretic peptide A [K12334]
141732216: C-type natriuretic peptide 1-like [K12336]
NPPC (141744749): C-type natriuretic peptide [K12336]
NOS1 (141750615): nitric-oxide synthase, brain [K13240; EC 1.14.13.39]
BMPR1B (141744171): bone morphogenetic protein receptor type-1B [K13578; EC 2.7.11.30]
IGF2 (141742716): insulin-like growth factor 2 [K13769]
SLC40A1 (141746282): solute carrier family 40 (iron-regulated transporter), member 1 [K14685]
HEPHL1 (141737965): hephaestin [K14735; EC 1.16.3.1]
HEPH (141748493): hephaestin [K14735; EC 1.16.3.1]
PDYN (141750299): proenkephalin B (prodynorphin) [K15840]
IRS1 (141745008): insulin receptor substrate 1 [K16172]
SMAD5 (141749735): mothers against decapentaplegic homolog 5 [K16790]
SMAD9 (141734989): mothers against decapentaplegic homolog 9 [K16791]
DIO2 (141742645): type II thyroxine 5'-deiodinase [K17904; EC 1.21.99.4]
141741485: cGMP-dependent protein kinase 2 [K19477; EC 2.7.11.12]
PRKG2 (141743716): cGMP-dependent protein kinase 2 [K19477; EC 2.7.11.12]
